Organism: Manihot esculenta
Source: MapMan bin assignment (MapMan store resource 540)

Bifunctional kinase and ribonuclease (2):
- LOC110615753 (serine/threonine-protein kinase/endoribonuclease IRE1b)
- LOC110609724 (serine/threonine-protein kinase/endoribonuclease IRE1a)

Transcription factor (2):
LOC110605798, LOC110605906

Regulatory mediator (9):
LOC110604905 LOC110623063 LOC110603998 LOC110621583 LOC110601780 LOC110611572 LOC110602585 LOC110604798 LOC110620271

MapMan bin: Multi-process regulation > UPR (Unfolded Protein Response) signalling > IRE1-bZIP60 pathway
Identifier: 27.11.1
Parent bin: Multi-process regulation > UPR (Unfolded Protein Response) signalling
Child terms with annotated genes: Multi-process regulation > UPR (Unfolded Protein Response) signalling > IRE1-bZIP60 pathway > bifunctional protein kinase and ribonuclease (IRE1) (2); Multi-process regulation > UPR (Unfolded Protein Response) signalling > IRE1-bZIP60 pathway > transcription factor (bZIP60) (2); Multi-process regulation > UPR (Unfolded Protein Response) signalling > IRE1-bZIP60 pathway > regulatory mediator (SVB) (9)
